EMBL GEMs Alcanivorax pacificus W11 5: Glycolysis / Gluconeogenesis
Organism: Alcanivorax pacificus W11 5
11 reactions and 17 genes.
The model file names no subsystems; reactions are grouped by the subsystem or pathway that their identifiers have in BiGG, VMH, KEGG or MetaCyc, so a group may be only a fragment of its pathway.

reaction | equation | compartment | EC | gene rule | PMID
Alcohol dehydrogenase (ethanol, NADP) | Ethanol + Nicotinamide adenine dinucleotide phosphate ⇌ Acetaldehyde + H+ + Nicotinamide adenine dinucleotide phosphate - reduced | cytosol | 1.1.1.1, 1.1.1.184, 1.1.1.2 | WP_008737776.1 | -
Enolase | D-Glycerate 2-phosphate ⇌ H2O + Phosphoenolpyruvate | cytosol | 4.2.1.11 | WP_008736794.1 | -
Pyruvate kinase | ADP + H+ + Phosphoenolpyruvate → ATP + Pyruvate | cytosol | 2.7.1.40 | WP_008734975.1 or WP_008736012.1 | -
Pyruvate dehydrogenase | Coenzyme A + Nicotinamide adenine dinucleotide + Pyruvate → Acetyl-CoA + CO2 + Nicotinamide adenine dinucleotide - reduced | cytosol | 2.3.1.12 | WP_008735844.1 and WP_008737303.1 and WP_008737304.1 | -
Phosphoenolpyruvate synthase | ATP + H2O + Pyruvate → AMP + 2 H+ + Phosphoenolpyruvate + Phosphate | cytosol | 2.7.9.2 | WP_008735548.1 or WP_052269233.1 | -
Fructose-bisphosphate aldolase | D-Fructose 1,6-bisphosphate ⇌ Dihydroxyacetone phosphate + Glyceraldehyde 3-phosphate | cytosol | 4.1.2.13 | WP_008740112.1 | -
Triose-phosphate isomerase | Dihydroxyacetone phosphate ⇌ Glyceraldehyde 3-phosphate | cytosol | 5.3.1.1 | WP_008733154.1 | -
Glyceraldehyde-3-phosphate dehydrogenase | Glyceraldehyde 3-phosphate + Nicotinamide adenine dinucleotide + Phosphate ⇌ 3-Phospho-D-glyceroyl phosphate + H+ + Nicotinamide adenine dinucleotide - reduced | cytosol | 1.2.1.59 | WP_008740110.1 or WP_082027686.1 | -
Phosphoglycerate kinase | 3-Phospho-D-glycerate + ATP ⇌ 3-Phospho-D-glyceroyl phosphate + ADP | cytosol | 2.7.2.3 | WP_008740111.1 | -
Glucose-6-phosphate isomerase | D-Glucose 6-phosphate ⇌ D-Fructose 6-phosphate | cytosol | 5.3.1.9 | WP_008735150.1 | -
Phosphoglycerate mutase | D-Glycerate 2-phosphate ⇌ 3-Phospho-D-glycerate | cytosol | 5.4.2.12 | WP_008735922.1 or WP_041025982.1 | -

Genes: WP_008737776.1, WP_008736794.1, WP_008740112.1, WP_008740110.1, WP_082027686.1, WP_008735844.1, WP_008737303.1, WP_008737304.1, WP_008735150.1, WP_008740111.1, WP_008735922.1, WP_041025982.1, WP_008735548.1, WP_052269233.1, WP_008734975.1, WP_008736012.1, WP_008733154.1